Organism: Phyllobacterium pellucidum. Proteins placed by automatic annotation (unreviewed entries).

Sub-pathway: FMN from riboflavin (ATP route)
Step 1 of 1: riboflavin kinase (EC 2.7.1.26); FAD synthase (EC 2.7.7.2). Genes: HQ945_04280 (A0A849VN53)
  riboflavin + ATP = FMN + ADP + H(+) [RHEA:14357]
  FMN + ATP + H(+) = FAD + diphosphate [RHEA:17237]

Pathway: FMN biosynthesis (cofactor biosynthesis) in Phyllobacterium pellucidum.
